Organism: Arabidopsis thaliana
Source: MapMan bin assignment (MapMan store resource 532)

Genes assigned to this bin (1):
- RIN4 (RPM1 interacting protein 4)

MapMan bin: External stimuli response > pathogen > effector-triggered immunity (ETI) network > RIN4-RPM1 immune signalling > regulatory factor (RIN4) guarded by RPM1/RPS2 activities
Identifier: 26.9.2.2.2
Parent bin: External stimuli response > pathogen > effector-triggered immunity (ETI) network > RIN4-RPM1 immune signalling
